Riboflavin biosynthesis in Quercus lobata

Class: Cofactor biosynthesis. Proteins placed by automatic annotation (unreviewed entries).

Sub-pathway: 5-amino-6-(D-ribitylamino)uracil from GTP
Step 1 of 4: GTP cyclohydrolase II (EC 3.5.4.25). Genes: LOC115987918 (A0A7N2KPF3), LOC115994358 (A0A7N2M1U6), LOC115967568 (A0A7N2MXS2)
  GTP + 4 H2O = 2,5-diamino-6-hydroxy-4-(5-phosphoribosylamino)-pyrimidine + formate + 2 phosphate + 3 H(+) [RHEA:23704]
Step 3 of 4: 5-amino-6-(5-phosphoribosylamino)uracil reductase (EC 1.1.1.193). Genes: LOC115991599 (A0A7N2KQR3)
  5-amino-6-(5-phospho-D-ribitylamino)uracil + NADP(+) = 5-amino-6-(5-phospho-D-ribosylamino)uracil + NADPH + H(+) [RHEA:17845]
  5-amino-6-(5-phospho-D-ribosylamino)uracil + H2O = 5,6-diaminouracil + D-ribose 5-phosphate [RHEA:55020]
  2,5-diamino-6-hydroxy-4-(5-phosphoribosylamino)-pyrimidine + H2O = 2,5,6-triamino-4-hydroxypyrimidine + D-ribose 5-phosphate [RHEA:23436]

Sub-pathway: riboflavin from 2-hydroxy-3-oxobutyl phosphate and 5-amino-6-(D-ribitylamino)uracil
Step 1 of 2: 6,7-dimethyl-8-ribityllumazine synthase (EC 2.5.1.78). Genes: QL08p018107 (A0A7N2MC50), QL10p064677 (A0A7N2MTQ5), QL08p018116 (A0A7N2R8Z3), QL10p065802 (A0A7N2RCU1)
  (2S)-2-hydroxy-3-oxobutyl phosphate + 5-amino-6-(D-ribitylamino)uracil = 6,7-dimethyl-8-(1-D-ribityl)lumazine + phosphate + 2 H2O + H(+) [RHEA:26152]

Not placed at a step:
Other members. Genes: LOC115957768 (A0A7N2MF67)
